A KEGG organism pathway
Organism: Neisseria flavescens (Prokaryotes > Bacteria > Betaproteobacteria > Neisseria)
Derived from the reference map by orthology, which does not show that the pathway is active here.

## Genes
  FAH67_07915: D-alanine--D-alanine ligase [K01921; EC 6.3.2.4]
  alr (FAH67_05965): alanine racemase [K01775; EC 5.1.1.1]
  FAH67_07965: UDP-N-acetylmuramoyl-tripeptide--D-alanyl-D-alanine ligase [K01929; EC 6.3.2.10]
  FAH67_07955: phospho-N-acetylmuramoyl-pentapeptide-transferase [K01000; EC 2.7.8.13]
  murG (FAH67_07925): undecaprenyldiphospho-muramoylpentapeptide beta-N-acetylglucosaminyltransferase [K02563; EC 2.4.1.227]

The pathway described above: Vancomycin resistance - Neisseria flavescens
KEGG pathway nfv01502
Class: Human Diseases > Drug resistance: antimicrobial
